A KEGG organism pathway
Organism: Acetobacterium woodii (Prokaryotes > Bacteria > Clostridia > Acetobacterium)
Projected from a reference pathway through KEGG orthologs, so not all of it need apply to this organism.

Reaction sequence 1:
(1) L-Serine <=> O-Acetyl-L-serine. L-Serine + Acetyl-CoA <=> O-Acetyl-L-serine + CoA (R00586, EC 2.3.1.30). Catalysed by serine O-acetyltransferase: sat (Awo_c04240).
(2) O-Acetyl-L-serine + Hydrogen sulfide => L-Cysteine. O-Acetyl-L-serine + Hydrogen sulfide <=> L-Cysteine + Acetate (R00897, EC 2.5.1.47). Catalysed by cysteine synthase: cysK1 (Awo_c00930), cysK3 (Awo_c26610).

Reaction sequence 2 (genes listed for only part of it):
(1) L-Aspartate => 4-Phospho-L-aspartate. ATP + L-Aspartate <=> ADP + 4-Phospho-L-aspartate (R00480, EC 2.7.2.4). Catalysed by aspartate kinase: lysC1 (Awo_c02820), lysC2 (Awo_c18770).
(2) 4-Phospho-L-aspartate => L-Aspartate 4-semialdehyde. L-Aspartate 4-semialdehyde + Orthophosphate + NADP+ <=> 4-Phospho-L-aspartate + NADPH + H+ (R02291, EC 1.2.1.11). Catalysed by aspartate-semialdehyde dehydrogenase: asd (Awo_c18800).
(3) L-Aspartate 4-semialdehyde <=> L-Homoserine. L-Homoserine + NAD+ <=> L-Aspartate 4-semialdehyde + NADH + H+ (R01773, EC 1.1.1.3). Catalysed by homoserine dehydrogenase: hom (Awo_c02810). Alternatively: L-Homoserine + NADP+ <=> L-Aspartate 4-semialdehyde + NADPH + H+ (R01775, EC 1.1.1.3). Catalysed by homoserine dehydrogenase: hom.
(4) L-Homoserine <=> O-Succinyl-L-homoserine. Succinyl-CoA + L-Homoserine <=> CoA + O-Succinyl-L-homoserine (R01777, EC 2.3.1.46). Catalysed by homoserine O-succinyltransferase/O-acetyltransferase: metA (Awo_c05980).
(5) O-Succinyl-L-homoserine => L-Cystathionine. Reaction R03260. No gene is listed for this step.
(6) From the product of step 3: L-Homoserine => O-Phospho-L-homoserine. ATP + L-Homoserine <=> ADP + O-Phospho-L-homoserine (R01771, EC 2.7.1.39). Catalysed by homoserine kinase: thrB (Awo_c02790).
(7) O-Phospho-L-homoserine => L-Cystathionine. Reaction R13363. No gene is listed for this step.
(8) L-Cystathionine => L-Homocysteine. L-Cystathionine + H2O <=> L-Homocysteine + Ammonia + Pyruvate (R01286, EC 4.4.1.13). Catalysed by cysteine-S-conjugate beta-lyase: Awo_c34310.
(9) L-Homocysteine => L-Methionine. 5-Methyltetrahydrofolate + L-Homocysteine <=> Tetrahydrofolate + L-Methionine (R00946, EC 2.1.1.13). Catalysed by 5-methyltetrahydrofolate--homocysteine methyltransferase: metH (Awo_c28010).

Reaction sequence 3 (genes listed for only part of it):
(1) L-Methionine => S-Adenosyl-L-methionine. Orthophosphate + Diphosphate + S-Adenosyl-L-methionine <=> ATP + L-Methionine + H2O (R00177, EC 2.5.1.6). Catalysed by S-adenosylmethionine synthetase: metK (Awo_c12870).
(2) S-Adenosyl-L-methionine => S-Adenosylmethioninamine. S-Adenosyl-L-methionine + H+ <=> S-Adenosylmethioninamine + CO2 (R00178, EC 4.1.1.50). Catalysed by S-adenosylmethionine decarboxylase: speD (Awo_c05320).
(3) S-Adenosylmethioninamine => 5'-Methylthioadenosine. S-Adenosylmethioninamine + Putrescine <=> 5'-Methylthioadenosine + Spermidine (R01920, EC 2.5.1.16). Catalysed by spermidine synthase: speE (Awo_c05340).
(4) 5'-Methylthioadenosine => 5-Methylthio-D-ribose. 5'-Methylthioadenosine + H2O <=> Adenine + 5-Methylthio-D-ribose (R01401, EC 3.2.2.9). Catalysed by adenosylhomocysteine nucleosidase: mtnN (Awo_c03690).
(5) 5-Methylthio-D-ribose => S-Methyl-5-thio-D-ribose 1-phosphate. ATP + 5-Methylthio-D-ribose <=> ADP + S-Methyl-5-thio-D-ribose 1-phosphate (R04143, EC 2.7.1.100). Catalysed by 5-methylthioribose kinase: mtnK1 (Awo_c05930), mtnK2 (Awo_c26590).
Alternative to steps 4-5: 5'-Methylthioadenosine => S-Methyl-5-thio-D-ribose 1-phosphate. 5'-Methylthioadenosine + Orthophosphate <=> Adenine + S-Methyl-5-thio-D-ribose 1-phosphate (R01402, EC 2.4.2.28). Catalysed by 5'-methylthioadenosine phosphorylase: mtaP (Awo_c30810).
(6) S-Methyl-5-thio-D-ribose 1-phosphate <=> S-Methyl-5-thio-D-ribulose 1-phosphate (R04420, EC 5.3.1.23). Catalysed by methylthioribose-1-phosphate isomerase: mtnA (Awo_c30800).
(7) S-Methyl-5-thio-D-ribulose 1-phosphate => 2,3-Diketo-5-methylthiopentyl-1-phosphate. Reaction R07392. No gene is listed for this step.
(8) 2,3-Diketo-5-methylthiopentyl-1-phosphate => 2-Hydroxy-3-keto-5-methylthiopentenyl-1-phosphate. Reaction R07393. No gene is listed for this step.
(9) 2-Hydroxy-3-keto-5-methylthiopentenyl-1-phosphate => 1,2-Dihydroxy-5-(methylthio)pent-1-en-3-one. Reaction R07394. No gene is listed for this step.
(10) 1,2-Dihydroxy-5-(methylthio)pent-1-en-3-one => 4-Methylthio-2-oxobutanoic acid. Reaction R07364. No gene is listed for this step.
(11) 4-Methylthio-2-oxobutanoic acid => L-Methionine. Reaction R07396 or R12507. No gene is listed for this step.

Reaction sequence 4 (genes listed for only part of it):
(1) L-Methionine => S-Adenosyl-L-methionine. Reaction R00177 (metK), as in step 1 of reaction sequence 3.
(2) S-Adenosyl-L-methionine => S-Adenosyl-L-homocysteine. Reaction R10404. No gene is listed for this step.
(3) S-Adenosyl-L-homocysteine => S-Ribosyl-L-homocysteine. S-Adenosyl-L-homocysteine + H2O <=> S-Ribosyl-L-homocysteine + Adenine (R00194, EC 3.2.2.9). Catalysed by adenosylhomocysteine nucleosidase: mtnN.
(4) S-Ribosyl-L-homocysteine => L-Homocysteine. S-Ribosyl-L-homocysteine <=> (S)-4,5-Dihydroxypentane-2,3-dione + L-Homocysteine (R01291, EC 4.4.1.21). Catalysed by S-ribosylhomocysteine lyase: luxS (Awo_c11020).
(5) L-Homocysteine => L-Cystathionine. Reaction R10305. No gene is listed for this step.
(6) L-Cystathionine <=> L-Cysteine. Reaction R01001. No gene is listed for this step.

Further reactions:
S-Adenosyl-L-methionine => S-Adenosyl-L-homocysteine. S-Adenosyl-L-methionine + DNA cytosine <=> S-Adenosyl-L-homocysteine + 5-Methylcytosine in DNA (R04858, EC 2.1.1.37). Catalysed by DNA (cytosine-5)-methyltransferase 1: dcm (Awo_c06460), Awo_c18570, Awo_c18590, ydiP (Awo_c31130), Awo_c35200.
Methanethiol => L-Methionine. O-Acetyl-L-homoserine + Methanethiol <=> L-Methionine + Acetate (R00651, EC 2.5.1.49). Catalysed by O-acetylhomoserine (thiol)-lyase: cysD (Awo_c05990).
L-Aspartate 4-semialdehyde => L-Homocysteine. Hydrogen sulfide + L-Aspartate 4-semialdehyde + 2 Reduced ferredoxin + 2 H+ <=> L-Homocysteine + H2O + 2 Oxidized ferredoxin (R12505, EC 2.8.1.16). Catalysed by L-aspartate semialdehyde sulfurtransferase: Awo_c28040; L-aspartate semialdehyde sulfurtransferase ferredoxin: Awo_c28030.
L-Homoserine => O-Acetyl-L-homoserine. Acetyl-CoA + L-Homoserine <=> CoA + O-Acetyl-L-homoserine (R01776, EC 2.3.1.31). Catalysed by homoserine O-succinyltransferase/O-acetyltransferase: metA.
O-Acetyl-L-homoserine => L-Homocysteine. O-Acetyl-L-homoserine + Hydrogen sulfide <=> L-Homocysteine + Acetate (R01287, EC 2.5.1.49). Catalysed by O-acetylhomoserine (thiol)-lyase: cysD.
O-Acetyl-L-homoserine => L-Homocysteine. O-Acetyl-L-homoserine + Thiosulfate + Thioredoxin + H+ <=> L-Homocysteine + Sulfite + Thioredoxin disulfide + Acetate (R02026). Catalysed by O-acetylhomoserine (thiol)-lyase: cysD.
2-Oxobutanoate <=> (S)-2-Aminobutanoate. (S)-2-Aminobutanoate + 2-Oxoglutarate <=> 2-Oxobutanoate + L-Glutamate (R10991, EC 2.6.1.42). Catalysed by branched-chain amino acid aminotransferase: bcaT1 (Awo_c06380), bcaT2 (Awo_c20140).
(S)-2-Aminobutanoate => gamma-L-Glutamyl-L-2-aminobutyrate. ATP + L-Glutamate + (S)-2-Aminobutanoate <=> ADP + Orthophosphate + gamma-L-Glutamyl-L-2-aminobutyrate (R10993, EC 6.3.2.2). Catalysed by glutamate---cysteine ligase: gshA (Awo_c22600).
L-Cysteine <=> Pyruvate. L-Cysteine + H2O <=> Hydrogen sulfide + Pyruvate + Ammonia (R00782, EC 4.4.1.13). Catalysed by cysteine-S-conjugate beta-lyase: Awo_c34310.
3-Sulfino-L-alanine => 3-Sulfinylpyruvate. 3-Sulfino-L-alanine + 2-Oxoglutarate <=> 3-Sulfinylpyruvate + L-Glutamate (R02619, EC 2.6.1.1). Catalysed by aspartate aminotransferase: aspB1 (Awo_c08010).
L-Cysteine <=> Mercaptopyruvate. L-Cysteine + 2-Oxoglutarate <=> Mercaptopyruvate + Glutamate (R00896, EC 2.6.1.1). Catalysed by aspartate aminotransferase: aspB1.
L-Cysteate <=> 3-Sulfopyruvate. L-Cysteate + 2-Oxoglutarate <=> 3-Sulfopyruvate + L-Glutamate (R02433, EC 2.6.1.1). Catalysed by aspartate aminotransferase: aspB1.
L-Cystine => Thiocysteine. L-Cystine + H2O <=> Pyruvate + Ammonia + Thiocysteine (R02408, EC 4.4.1.13). Catalysed by cysteine-S-conjugate beta-lyase: Awo_c34310.
L-Serine => Dehydroalanine. L-Serine <=> Dehydroalanine + H2O (R00590, EC 4.3.1.17). Catalysed by L-serine dehydratase: sdhB (Awo_c07260), sdhA (Awo_c07270).
O-Phospho-L-serine <=> 3-Phosphonooxypyruvate. O-Phospho-L-serine + 2-Oxoglutarate <=> 3-Phosphonooxypyruvate + L-Glutamate (R04173, EC 2.6.1.52). Catalysed by phosphoserine aminotransferase: serC (Awo_c28180).
3-Phosphonooxypyruvate <=> 3-Phospho-D-glycerate. 3-Phospho-D-glycerate + NAD+ <=> 3-Phosphonooxypyruvate + NADH + H+ (R01513, EC 1.1.1.95). Catalysed by D-3-phosphoglycerate dehydrogenase / 2-oxoglutarate reductase: serA1 (Awo_c07830), serA2 (Awo_c28170).
O-Phospho-L-serine => L-Cysteine. O-Phospho-L-serine + Hydrogen sulfide <=> L-Cysteine + Orthophosphate (R07274, EC 2.5.1.47). Catalysed by cysteine synthase: cysK1, cysK3.
O-Acetyl-L-serine => S-Sulfo-L-cysteine. O-Acetyl-L-serine + Thiosulfate <=> S-Sulfo-L-cysteine + Acetate (R03132, EC 2.5.1.144). Catalysed by S-sulfo-L-cysteine synthase (O-acetyl-L-serine-dependent): cysK2 (Awo_c18140).

This pathway is Cysteine and methionine metabolism - Acetobacterium woodii.
KEGG pathway awo00270
Class: Metabolism > Amino acid metabolism

Cysteine and methionine are sulfur-containing amino acids. Cysteine is synthesized from serine through different pathways in different organism groups. In bacteria and plants, cysteine is converted from serine (via acetylserine) by transfer of hydrogen sulfide. In animals, methionine-derived homocysteine is used as sulfur source and its condensation product with serine (cystathionine) is converted to cysteine. Cysteine is metabolized to pyruvate in multiple routes. Methionine is an essential amino acid, which animals cannot synthesize. In bacteria and plants, methionine is synthesized from aspartate. S-Adenosylmethionine (SAM), synthesized from methionine and ATP, is a methyl group donor in many important transfer reactions including DNA methylation for regulation of gene expression. SAM may also be used to regenerate methionine in the methionine salvage pathway.

Modules complete in this genome:
Cysteine biosynthesis, serine => cysteine (M00021)
